# Mannose type O-glycan biosynthesis - Actinomadura sp. WMMB 499
KEGG pathway actw00515
Organism: Actinomadura sp. WMMB 499 (Prokaryotes > Bacteria > Actinomycetota > Actinomadura)
Genes are placed on KEGG's reference pathway by orthology. The organism may not use every step.
Class: Metabolism > Glycan biosynthesis and metabolism

Biosynthesis of mammalian O-mannosyl glycans is initiated by the transfer of mannose from mannose-P-Dol to serine or threonine residue, followed by extensions with N-acetylglucosamine (GlcNAc) and galactose (Gal) to generate core M1, M2 and M3 glycans. Core M1 and M2 glycans can then be further attached by fucose residues, sialic acid terminals and sulfatded glucuroinc acid terminals. Core M3 glycan is involved in the synthesis of alpha-dystroglycan, a heavily glycosylated protein found in muscle and brain tissues. Core M3 glycan contains a tandem repeat of ribitol 5-phosphate (Rbo5P) and -alpha3-GlcA-beta3-Xyl- repeating structures. Defects of genes encoding core glycans and modified core M3 glycans are associated with various congenital diseases, such as muscular dystrophies caused by reduced O-mannosylation of alpha-dystroglycan in skeletal muscles.

Reactions
* Dolichyl phosphate D-mannose + [Protein]-L-serine => (Man)1 (Ser/Thr)1. Dolichyl phosphate D-mannose + [Protein]-L-serine <=> Dolichyl phosphate + G13027 (R07620, EC 2.4.1.109). Catalysed by dolichyl-phosphate-mannose-protein mannosyltransferase: F7P10_23575, F7P10_29740.

Compounds on the reference map, across all species
CTP; CDP-ribitol; D-Ribitol 5-phosphate; [Protein]-L-serine; Dolichyl phosphate D-mannose; (GlcNAc)1 (Man)1 (Ser/Thr)1; (Man)1 (Ser/Thr)1; (GlcNAc)2 (Man)1 (Ser/Thr)1; (Gal)1 (GlcA)1 (GlcNAc)1 (Man)1 (Ser/Thr)1; (Gal)2 (GlcA)1 (GlcNAc)2 (Man)1 (Ser/Thr)1; O-Mannose core M1; (Gal)1 (GlcNAc)1 (Man)1 (Neu5Ac)1 (Ser/Thr)1; O-Mannose core M2; (GlcNAc)1 (Man)1 (Ser/Thr)1; (Gal)1 (GlcA)1 (GlcNAc)1 (Man)1 (S)1 (Ser/Thr)1; (Gal)2 (GlcA)1 (GlcNAc)2 (Man)1 (S)1 (Ser/Thr)1; (Gal)2 (GlcNAc)2 (Man)1 (Neu5Ac)2 (Ser/Thr)1; O-mannose core M3; Phospho-core M3; (GalNAc)1 (GlcNAc)1 (Man)1 (Rib-ol)1 (P)2 (Ser/Thr)1; (GalNAc)1 (GlcNAc)1 (Man)1 (Rib-ol)2 (P)3 (Ser/Thr)1; (GalNAc)1 (GlcNAc)1 (Man)1 (Rib-ol)2 (Xyl)1 (P)3 (Ser/Thr)1; (GalNAc)1 (GlcA)1 (GlcNAc)1 (Man)1 (Rib-ol)2 (Xyl)1 (P)3 (Ser/Thr)1; (GalNAc)1 (GlcA)1 (GlcNAc)1 (Man)1 (Rib-ol)2 (Xyl)2 (P)3 (Ser/Thr)1; (GalNAc)1 (GlcA)2 (GlcNAc)1 (Man)1 (Rib-ol)2 (Xyl)2 (P)3 (Ser/Thr)1; (GalNAc)1 (GlcA)2 (GlcNAc)1 (Man)1 (Rib-ol)2 (Xyl)2 (*)1 (P)3 (Ser/Thr)1; (Gal)1 (GlcNAc)1 (LFuc)1 (Man)1 (Ser/Thr)1
